A KEGG organism pathway
Organism: Marinobacter adhaerens (Prokaryotes > Bacteria > other Gammaproteobacteria > Marinobacter)
Projected from a reference pathway through KEGG orthologs, so not all of it need apply to this organism.

## Reaction sequence 1 (genes listed for only part of it)
(1) GTP => 2,5-Diamino-6-(5-phospho-D-ribosylamino)pyrimidin-4(3H)-one. GTP + 4 H2O <=> Formate + 2,5-Diamino-6-(5-phospho-D-ribosylamino)pyrimidin-4(3H)-one + 2 Orthophosphate (R00425, EC 3.5.4.25). Catalysed by GTP cyclohydrolase II: HP15_579; 3,4-dihydroxy 2-butanone 4-phosphate synthase / GTP cyclohydrolase II: HP15_493.
(2) 2,5-Diamino-6-(5-phospho-D-ribosylamino)pyrimidin-4(3H)-one => 5-Amino-6-(5'-phosphoribosylamino)uracil. 2,5-Diamino-6-(5-phospho-D-ribosylamino)pyrimidin-4(3H)-one + H2O <=> 5-Amino-6-(5'-phosphoribosylamino)uracil + Ammonia (R03459, EC 3.5.4.26). Catalysed by diaminohydroxyphosphoribosylaminopyrimidine deaminase / 5-amino-6-(5-phosphoribosylamino)uracil reductase: HP15_492, HP15_1937.
(3) 5-Amino-6-(5'-phosphoribosylamino)uracil => 5-Amino-6-(5'-phospho-D-ribitylamino)uracil. 5-Amino-6-(5'-phospho-D-ribitylamino)uracil + NADP+ <=> 5-Amino-6-(5'-phosphoribosylamino)uracil + NADPH + H+ (R03458, EC 1.1.1.193). Catalysed by diaminohydroxyphosphoribosylaminopyrimidine deaminase / 5-amino-6-(5-phosphoribosylamino)uracil reductase: HP15_492, HP15_1937.
(4) 5-Amino-6-(5'-phospho-D-ribitylamino)uracil => 5-Amino-6-(1-D-ribitylamino)uracil. Reaction R07280. No gene is listed for this step.
(5) New starting compound: D-Ribulose 5-phosphate => L-3,4-Dihydroxybutan-2-one 4-phosphate. D-Ribulose 5-phosphate <=> L-3,4-Dihydroxybutan-2-one 4-phosphate + Formate (R07281, EC 4.1.99.12). Catalysed by 3,4-dihydroxy 2-butanone 4-phosphate synthase / GTP cyclohydrolase II: HP15_493.
(6) 5-Amino-6-(1-D-ribitylamino)uracil + L-3,4-Dihydroxybutan-2-one 4-phosphate => 6,7-Dimethyl-8-(D-ribityl)lumazine. 5-Amino-6-(1-D-ribitylamino)uracil + L-3,4-Dihydroxybutan-2-one 4-phosphate <=> 6,7-Dimethyl-8-(D-ribityl)lumazine + 2 H2O + Orthophosphate (R04457, EC 2.5.1.78). Catalysed by 6,7-dimethyl-8-ribityllumazine synthase: ribH (HP15_494).
(7) 6,7-Dimethyl-8-(D-ribityl)lumazine => Riboflavin. 2 6,7-Dimethyl-8-(D-ribityl)lumazine <=> Riboflavin + 5-Amino-6-(1-D-ribitylamino)uracil (R00066, EC 2.5.1.9). Catalysed by riboflavin synthase: HP15_2264.
(8) Riboflavin => FMN. ATP + Riboflavin <=> ADP + FMN (R00549, EC 2.7.1.26). Catalysed by riboflavin kinase / FMN adenylyltransferase: HP15_511.
(9) FMN => FAD. ATP + FMN <=> Diphosphate + FAD (R00161, EC 2.7.7.2). Catalysed by riboflavin kinase / FMN adenylyltransferase: HP15_511.

## Further reactions
Dimethylallyl phosphate + Reduced FMN => Prenylated FMNH2. Dimethylallyl phosphate + Reduced FMN <=> Prenylated FMNH2 + Orthophosphate (R11225, EC 2.5.1.129). Catalysed by flavin prenyltransferase: HP15_617.
Dimethylallyl diphosphate => Dimethylallyl phosphate. Dimethylallyl diphosphate + H2O <=> Dimethylallyl phosphate + Orthophosphate (R12896, EC 3.6.1.-). Catalysed by ADP-ribose diphosphatase: HP15_454.

Name of this pathway: Riboflavin metabolism - Marinobacter adhaerens
KEGG pathway mad00740
Class: Metabolism > Metabolism of cofactors and vitamins
